7,8-dihydroneopterin triphosphate biosynthesis in Vreelandella salicampi

Class: Cofactor biosynthesis. Proteins placed by automatic annotation (unreviewed entries).

Sub-pathway: 7,8-dihydroneopterin triphosphate from GTP
Step 1 of 1: GTP cyclohydrolase I (EC 3.5.4.16). Genes: folE2 (HZS81_04695, A0A7Z0LJA0), folE (HZS81_11210, A0A7Z0LLT6)
  GTP + H2O = 7,8-dihydroneopterin 3'-triphosphate + formate + H(+) [RHEA:17473]
